A KEGG organism pathway
Organism: Bacteriovorax stolpii (Prokaryotes > Bacteria > Bdellovibrionota > Bacteriovorax)
Genes are placed on KEGG's reference pathway by orthology. The organism may not use every step.

## Reaction sequence 1 (genes listed for only part of it)
Step 1: Palmitoyl-CoA => trans-Hexadec-2-enoyl-CoA. Palmitoyl-CoA + FAD <=> trans-Hexadec-2-enoyl-CoA + FADH2 (R01279, EC 1.3.8.7). Catalysed by acyl-CoA dehydrogenase: C0V70_18575.
Step 2: trans-Hexadec-2-enoyl-CoA <=> (S)-3-Hydroxyhexadecanoyl-CoA. (S)-3-Hydroxyhexadecanoyl-CoA <=> trans-Hexadec-2-enoyl-CoA + H2O (R04738, EC 4.2.1.17). Catalysed by enoyl-CoA hydratase: C0V70_08125; 3-hydroxyacyl-CoA dehydrogenase / enoyl-CoA hydratase / 3-hydroxybutyryl-CoA epimerase: C0V70_09645.
Step 3: (S)-3-Hydroxyhexadecanoyl-CoA <=> 3-Oxopalmitoyl-CoA. (S)-3-Hydroxyhexadecanoyl-CoA + NAD+ <=> 3-Oxopalmitoyl-CoA + NADH + H+ (R04737, EC 1.1.1.35). Catalysed by 3-hydroxyacyl-CoA dehydrogenase / enoyl-CoA hydratase / 3-hydroxybutyryl-CoA epimerase: C0V70_09645.
Step 4: 3-Oxopalmitoyl-CoA <=> Tetradecanoyl-CoA + Acetyl-CoA. Tetradecanoyl-CoA + Acetyl-CoA <=> CoA + 3-Oxopalmitoyl-CoA (R03991, EC 2.3.1.16). Catalysed by acetyl-CoA acyltransferase: C0V70_09650.
Step 5: Tetradecanoyl-CoA => trans-Tetradec-2-enoyl-CoA. Tetradecanoyl-CoA + FAD <=> trans-Tetradec-2-enoyl-CoA + FADH2 (R03990, EC 1.3.8.7). Catalysed by acyl-CoA dehydrogenase: C0V70_18575.
Step 6: trans-Tetradec-2-enoyl-CoA <=> (S)-3-Hydroxytetradecanoyl-CoA. (S)-3-Hydroxytetradecanoyl-CoA <=> trans-Tetradec-2-enoyl-CoA + H2O (R04740, EC 4.2.1.17). Catalysed by enoyl-CoA hydratase: C0V70_08125; 3-hydroxyacyl-CoA dehydrogenase / enoyl-CoA hydratase / 3-hydroxybutyryl-CoA epimerase: C0V70_09645.
Step 7: (S)-3-Hydroxytetradecanoyl-CoA <=> 3-Oxotetradecanoyl-CoA. (S)-3-Hydroxytetradecanoyl-CoA + NAD+ <=> 3-Oxotetradecanoyl-CoA + NADH (R04739, EC 1.1.1.35). Catalysed by 3-hydroxyacyl-CoA dehydrogenase / enoyl-CoA hydratase / 3-hydroxybutyryl-CoA epimerase: C0V70_09645.
Step 8: 3-Oxotetradecanoyl-CoA <=> Lauroyl-CoA + Acetyl-CoA. Lauroyl-CoA + Acetyl-CoA <=> CoA + 3-Oxotetradecanoyl-CoA (R03858, EC 2.3.1.16). Catalysed by acetyl-CoA acyltransferase: C0V70_09650.
Step 9: Lauroyl-CoA => 2-trans-Dodecenoyl-CoA. Lauroyl-CoA + FAD <=> 2-trans-Dodecenoyl-CoA + FADH2 (R03857, EC 1.3.8.7). Catalysed by acyl-CoA dehydrogenase: C0V70_18575.
Step 10: 2-trans-Dodecenoyl-CoA <=> (S)-3-Hydroxydodecanoyl-CoA. (S)-3-Hydroxydodecanoyl-CoA <=> 2-trans-Dodecenoyl-CoA + H2O (R04170, EC 4.2.1.17). Catalysed by enoyl-CoA hydratase: C0V70_08125; 3-hydroxyacyl-CoA dehydrogenase / enoyl-CoA hydratase / 3-hydroxybutyryl-CoA epimerase: C0V70_09645.
Step 11: (S)-3-Hydroxydodecanoyl-CoA <=> 3-Oxododecanoyl-CoA. (S)-3-Hydroxydodecanoyl-CoA + NAD+ <=> 3-Oxododecanoyl-CoA + NADH + H+ (R04741, EC 1.1.1.35). Catalysed by 3-hydroxyacyl-CoA dehydrogenase / enoyl-CoA hydratase / 3-hydroxybutyryl-CoA epimerase: C0V70_09645.
Step 12: 3-Oxododecanoyl-CoA <=> Decanoyl-CoA + Acetyl-CoA. Decanoyl-CoA + Acetyl-CoA <=> CoA + 3-Oxododecanoyl-CoA (R04742, EC 2.3.1.16). Catalysed by acetyl-CoA acyltransferase: C0V70_09650.
Step 13: Decanoyl-CoA => trans-Dec-2-enoyl-CoA. Decanoyl-CoA + FAD <=> trans-Dec-2-enoyl-CoA + FADH2 (R04754, EC 1.3.8.7). Catalysed by acyl-CoA dehydrogenase: C0V70_18575.
Step 14: trans-Dec-2-enoyl-CoA <=> (S)-Hydroxydecanoyl-CoA. (S)-Hydroxydecanoyl-CoA <=> trans-Dec-2-enoyl-CoA + H2O (R04744, EC 4.2.1.17). Catalysed by enoyl-CoA hydratase: C0V70_08125; 3-hydroxyacyl-CoA dehydrogenase / enoyl-CoA hydratase / 3-hydroxybutyryl-CoA epimerase: C0V70_09645.
Step 15: (S)-Hydroxydecanoyl-CoA <=> 3-Oxodecanoyl-CoA. Reaction R04743. No gene is listed for this step.
Step 16: 3-Oxodecanoyl-CoA <=> Octanoyl-CoA + Acetyl-CoA. Octanoyl-CoA + Acetyl-CoA <=> CoA + 3-Oxodecanoyl-CoA (R03778, EC 2.3.1.16). Catalysed by acetyl-CoA acyltransferase: C0V70_09650.
Step 17: Octanoyl-CoA => trans-Oct-2-enoyl-CoA. Octanoyl-CoA + FAD <=> trans-Oct-2-enoyl-CoA + FADH2 (R03777, EC 1.3.8.7). Catalysed by acyl-CoA dehydrogenase: C0V70_18575.
Step 18: trans-Oct-2-enoyl-CoA <=> (S)-3-Hydroxyoctanoyl-CoA. (S)-3-Hydroxyoctanoyl-CoA <=> trans-Oct-2-enoyl-CoA + H2O (R04746, EC 4.2.1.17). Catalysed by enoyl-CoA hydratase: C0V70_08125; 3-hydroxyacyl-CoA dehydrogenase / enoyl-CoA hydratase / 3-hydroxybutyryl-CoA epimerase: C0V70_09645.
Step 19: (S)-3-Hydroxyoctanoyl-CoA <=> 3-Oxooctanoyl-CoA. (S)-3-Hydroxyoctanoyl-CoA + NAD+ <=> 3-Oxooctanoyl-CoA + NADH + H+ (R04745, EC 1.1.1.35). Catalysed by 3-hydroxyacyl-CoA dehydrogenase / enoyl-CoA hydratase / 3-hydroxybutyryl-CoA epimerase: C0V70_09645.
Step 20: 3-Oxooctanoyl-CoA <=> Hexanoyl-CoA + Acetyl-CoA. Hexanoyl-CoA + Acetyl-CoA <=> CoA + 3-Oxooctanoyl-CoA (R04747, EC 2.3.1.16). Catalysed by acetyl-CoA acyltransferase: C0V70_09650.
Step 21: Hexanoyl-CoA => trans-Hex-2-enoyl-CoA. Hexanoyl-CoA + FAD <=> trans-Hex-2-enoyl-CoA + FADH2 (R04751, EC 1.3.8.7). Catalysed by acyl-CoA dehydrogenase: C0V70_18575.
Step 22: trans-Hex-2-enoyl-CoA <=> (S)-Hydroxyhexanoyl-CoA. (S)-Hydroxyhexanoyl-CoA <=> trans-Hex-2-enoyl-CoA + H2O (R04749, EC 4.2.1.17). Catalysed by enoyl-CoA hydratase: C0V70_08125; 3-hydroxyacyl-CoA dehydrogenase / enoyl-CoA hydratase / 3-hydroxybutyryl-CoA epimerase: C0V70_09645.
Step 23: (S)-Hydroxyhexanoyl-CoA <=> 3-Oxohexanoyl-CoA. (S)-Hydroxyhexanoyl-CoA + NAD+ <=> 3-Oxohexanoyl-CoA + NADH + H+ (R04748, EC 1.1.1.35). Catalysed by 3-hydroxyacyl-CoA dehydrogenase / enoyl-CoA hydratase / 3-hydroxybutyryl-CoA epimerase: C0V70_09645.
Step 24: 3-Oxohexanoyl-CoA <=> Butanoyl-CoA + Acetyl-CoA. Acetyl-CoA + Butanoyl-CoA <=> CoA + 3-Oxohexanoyl-CoA (R01177, EC 2.3.1.16, 2.3.1.9). Catalysed by acetyl-CoA C-acetyltransferase: C0V70_12325, C0V70_14635, C0V70_09650.
Step 25: Butanoyl-CoA => Crotonoyl-CoA. Butanoyl-CoA + FAD <=> FADH2 + Crotonoyl-CoA (R01175, EC 1.3.8.7). Catalysed by acyl-CoA dehydrogenase: C0V70_18575.
Step 26: Crotonoyl-CoA <=> (S)-3-Hydroxybutanoyl-CoA. (S)-3-Hydroxybutanoyl-CoA <=> Crotonoyl-CoA + H2O (R03026, EC 4.2.1.17). Catalysed by enoyl-CoA hydratase: C0V70_08125; 3-hydroxyacyl-CoA dehydrogenase / enoyl-CoA hydratase / 3-hydroxybutyryl-CoA epimerase: C0V70_09645.
Step 27: (S)-3-Hydroxybutanoyl-CoA <=> Acetoacetyl-CoA. (S)-3-Hydroxybutanoyl-CoA + NAD+ <=> Acetoacetyl-CoA + NADH + H+ (R01975, EC 1.1.1.35). Catalysed by 3-hydroxyacyl-CoA dehydrogenase / enoyl-CoA hydratase / 3-hydroxybutyryl-CoA epimerase: C0V70_09645.
Step 28: Acetoacetyl-CoA <=> Acetyl-CoA. 2 Acetyl-CoA <=> CoA + Acetoacetyl-CoA (R00238, EC 2.3.1.16, 2.3.1.9). Catalysed by acetyl-CoA C-acetyltransferase: C0V70_12325, C0V70_14635, C0V70_09650.

## Further reactions
Hexadecanoic acid <=> Palmitoyl-CoA. ATP + Hexadecanoic acid + CoA <=> AMP + Palmitoyl-CoA + Diphosphate (R01280, EC 6.2.1.3). Catalysed by long-chain-fatty-acid---CoA ligase: C0V70_00775, C0V70_02865.
(S)-3-Hydroxybutanoyl-CoA <=> (R)-3-Hydroxybutanoyl-CoA (R03276, EC 5.1.2.3). Catalysed by 3-hydroxyacyl-CoA dehydrogenase / enoyl-CoA hydratase / 3-hydroxybutyryl-CoA epimerase: C0V70_09645.
Glutaryl-CoA => Crotonoyl-CoA. Glutaryl-CoA + FAD <=> FADH2 + Crotonoyl-CoA + CO2 (R02487, EC 1.3.8.6). Catalysed by glutaryl-CoA dehydrogenase: C0V70_12435.
Primary alcohol <=> Aldehyde. Primary alcohol + NAD+ <=> Aldehyde + NADH + H+ (R00623, EC 1.1.1.1). Catalysed by S-(hydroxymethyl)glutathione dehydrogenase / alcohol dehydrogenase: C0V70_06320; alcohol dehydrogenase, propanol-preferring: C0V70_15475.
Aldehyde <=> Fatty acid. Aldehyde + NAD+ + H2O <=> Fatty acid + NADH + H+ (R00631, EC 1.2.1.3). Catalysed by aldehyde dehydrogenase (NAD+): C0V70_05530.

Name of this pathway: Fatty acid degradation - Bacteriovorax stolpii
KEGG pathway bsto00071
Class: Metabolism > Lipid metabolism

## Modules complete in this genome
beta-Oxidation, acyl-CoA synthesis (M00086)
beta-Oxidation (M00087)
